Fatty acid biosynthesis in Desulfosarcina alkanivorans

Class: Lipid metabolism. Proteins placed by automatic annotation (unreviewed entries).

Member: beta-ketoacyl-[acyl-carrier-protein] synthase III (EC 2.3.1.180). Genes: fabH (DSCA_00200, A0A5K7YDP1), fabH2_1 (DSCA_08990, A0A5K7YGP0), fabH2_2 (DSCA_27630, A0A5K7YJZ2)
  malonyl-[ACP] + acetyl-CoA + H(+) = 3-oxobutanoyl-[ACP] + CO2 + CoA [RHEA:12080]
Member: 3-oxoacyl-[acyl-carrier-protein] reductase (EC 1.1.1.100). Genes: DSCA_30390 (A0A5K7YML7)
  a (3R)-hydroxyacyl-[ACP] + NADP(+) = a 3-oxoacyl-[ACP] + NADPH + H(+) [RHEA:17397]
Member: beta-ketoacyl-[acyl-carrier-protein] synthase I (EC 2.3.1.41); beta-ketoacyl-[acyl-carrier-protein] synthase II (EC 2.3.1.179). Genes: fabF-2 (DSCA_30410, A0A5K7YQ73)
  a fatty acyl-[ACP] + malonyl-[ACP] + H(+) = a 3-oxoacyl-[ACP] + holo-[ACP] + CO2 [RHEA:22836]
  (9Z)-hexadecenoyl-[ACP] + malonyl-[ACP] + H(+) = 3-oxo-(11Z)-octadecenoyl-[ACP] + holo-[ACP] + CO2 [RHEA:55040]
Other members. Genes: acpP (DSCA_30400, A0A5K7YLL7)
